Riboflavin/FAD biosynthesis in Pontibrevibacter nitratireducens ALG8

Genome GCF_011290545.1 (Alphaproteobacteria); 7 of 12 orthologous groups present.

- ribA, GTP cyclohydrolase II (COG0807; EC 3.5.4.25): G8E03_RS01005 (WP_166187618.1, 357 aa), G8E03_RS13510 (WP_166192932.1, 366 aa)
  GTP + 4 H2O = 2,5-diamino-6-hydroxy-4-(5-phosphoribosylamino)-pyrimidine + formate + 2 phosphate + 3 H(+)
- RibD1, Diaminohydroxyphosphoribosylaminopyrimidine deaminase (COG0117; EC 3.5.4.26): G8E03_RS13485 (WP_166192917.1, 366 aa)
  2,5-diamino-6-hydroxy-4-(5-phosphoribosylamino)-pyrimidine + H2O + H(+) = 5-amino-6-(5-phospho-D-ribosylamino)uracil + NH4(+)
- RibD2, 5-amino-6-(5-phosphoribosylamino)uracil reductase (COG1985; EC 1.1.1.193): G8E03_RS13485 (WP_166192917.1, 366 aa), G8E03_RS14030 (WP_240910369.1, 239 aa)
  5-amino-6-(5-phospho-D-ribitylamino)uracil + NADP(+) = 5-amino-6-(5-phospho-D-ribosylamino)uracil + NADPH + H(+)
- RibB, 3,4-dihydroxy-2-butanone 4-phosphate synthase (COG0108; EC 4.1.99.12): G8E03_RS13510 (WP_166192932.1, 366 aa)
  D-ribulose 5-phosphate = (2S)-2-hydroxy-3-oxobutyl phosphate + formate + H(+)
- RibE, 6,7-dimethyl-8-ribityllumazine synthase (COG0054; EC 2.5.1.78): G8E03_RS04510 (WP_166189131.1, 151 aa), G8E03_RS13515 (WP_166192935.1, 180 aa)
  (2S)-2-hydroxy-3-oxobutyl phosphate + 5-amino-6-(D-ribitylamino)uracil = 6,7-dimethyl-8-(1-D-ribityl)lumazine + phosphate + 2 H2O + H(+)
- RibC, Riboflavin synthase (COG0307; EC 2.5.1.9): G8E03_RS13505 (WP_166192929.1, 202 aa)
  2 6,7-dimethyl-8-(1-D-ribityl)lumazine + H(+) = 5-amino-6-(D-ribitylamino)uracil + riboflavin
- RibF1, FAD synthase (COG0196; EC 2.7.7.2): G8E03_RS03830 (WP_166188850.1, 301 aa)
  FMN + ATP + H(+) = FAD + diphosphate
Not found in this genome: gch3 (COG2429), ArfB (COG1402), RibCA (COG1731), RifK (COG1339), RibL (COG0615)
